# Propanoate metabolism - Enterobacter chuandaensis
KEGG pathway echu00640
Organism: Enterobacter chuandaensis (Prokaryotes > Bacteria > Enterobacteria > Enterobacter)
The steps and any description are KEGG's general ones. This genome's genes are matched to them by orthology.
Only part of this genome's gene assignments is listed here.
Class: Metabolism > Carbohydrate metabolism

Reactions:
Propenoyl-CoA <=> 3-Hydroxypropionyl-CoA. 3-Hydroxypropionyl-CoA <=> Propenoyl-CoA + H2O (R03045, EC 4.2.1.17). Catalysed by enoyl-CoA hydratase: paaF (RQP59_13575); 3-hydroxyacyl-CoA dehydrogenase / enoyl-CoA hydratase / 3-hydroxybutyryl-CoA epimerase: fadJ (RQP59_16800); 3-hydroxyacyl-CoA dehydrogenase / enoyl-CoA hydratase / 3-hydroxybutyryl-CoA epimerase / enoyl-CoA isomerase: fadB (RQP59_22605).
(Z)-But-2-ene-1,2,3-tricarboxylate <=> (2S,3R)-3-Hydroxybutane-1,2,3-tricarboxylate. (2S,3R)-3-Hydroxybutane-1,2,3-tricarboxylate <=> (Z)-But-2-ene-1,2,3-tricarboxylate + H2O (R04425, EC 4.2.1.99). Catalysed by aconitate hydratase 2 / 2-methylisocitrate dehydratase: acnB (RQP59_04270), acnB (RQP59_12440); aconitate hydratase A / 2-methylisocitrate dehydratase: acnA (RQP59_11790).
(2S,3R)-3-Hydroxybutane-1,2,3-tricarboxylate <=> Succinate. (2S,3R)-3-Hydroxybutane-1,2,3-tricarboxylate <=> Pyruvate + Succinate (R00409, EC 4.1.3.30). Catalysed by isocitrate/methylisocitrate lyase: aceA (RQP59_01190).
Propanoyl-CoA <=> Propionyladenylate. Propionyladenylate + CoA <=> AMP + Propanoyl-CoA (R00926, EC 6.2.1.1). Catalysed by acetyl-CoA synthetase: acs (RQP59_01975).
Propionyladenylate <=> Propanoate. ATP + Propanoate <=> Diphosphate + Propionyladenylate (R01354, EC 6.2.1.1). Catalysed by acetyl-CoA synthetase: acs.
Propanoyl phosphate <=> Propanoyl-CoA. Propanoyl-CoA + Orthophosphate <=> Propanoyl phosphate + CoA (R00921, EC 2.3.1.8). Catalysed by phosphate acetyltransferase: pta (RQP59_16595).
2-Oxobutanoate <=> Propanoyl-CoA. 2-Oxobutanoate + CoA <=> Propanoyl-CoA + Formate (R06987, EC 2.3.1.54). Catalysed by formate C-acetyltransferase: pflB (RQP59_07790), pflB (RQP59_20570).
Enzyme N6-(dihydrolipoyl)lysine => Enzyme N6-(lipoyl)lysine. Enzyme N6-(dihydrolipoyl)lysine + NAD+ <=> Enzyme N6-(lipoyl)lysine + NADH + H+ (R07618, EC 1.8.1.4). Catalysed by dihydrolipoyl dehydrogenase: lpdA (RQP59_04250).
Propanoate <=> Propanoyl phosphate. ATP + Propanoate <=> ADP + Propanoyl phosphate (R01353, EC 2.7.2.1, 2.7.2.15). Catalysed by acetate kinase: ackA (RQP59_16590); propionate kinase: tdcD (RQP59_20575).
Acetyl-CoA => Malonyl-CoA. ATP + Acetyl-CoA + HCO3- <=> ADP + Orthophosphate + Malonyl-CoA (R00742, EC 6.4.1.2). Catalysed by acetyl-CoA carboxylase, biotin carboxylase subunit: accC (RQP59_21205); acetyl-CoA carboxylase carboxyl transferase subunit beta: accD (RQP59_16715); acetyl-CoA carboxylase biotin carboxyl carrier protein: accB (RQP59_21200).
Succinate <=> Succinyl-CoA. ATP + Succinate + CoA <=> ADP + Orthophosphate + Succinyl-CoA (R00405, EC 6.2.1.5). Catalysed by succinyl-CoA synthetase alpha subunit: sucD (RQP59_06715); succinyl-CoA synthetase beta subunit: sucC (RQP59_06710).
Glycerone phosphate => Methylglyoxal. Glycerone phosphate <=> Methylglyoxal + Orthophosphate (R01016, EC 4.2.3.3). Catalysed by methylglyoxal synthase: mgsA (RQP59_08050).
Methylglyoxal => Hydroxyacetone. Methylglyoxal + NADPH + H+ <=> Hydroxyacetone + NADP+ (R02528, EC 1.1.1.-). Catalysed by NADP-dependent alcohol dehydrogenase: yqhD (RQP59_19790).
